Organism: endosymbiont of Bathymodiolus septemdierum str. Myojin knoll. Proteins placed by automatic annotation (unreviewed entries).

Member: glycerol-3-phosphate dehydrogenase [NAD(P)(+)] (EC 1.1.1.94); glycerol-3-phosphate dehydrogenase (NAD(+)) (EC 1.1.1.8). Genes: gpsA (BSEPE_0208, A0A0P0UQD8)
  sn-glycerol 3-phosphate + NAD(+) = dihydroxyacetone phosphate + NADH + H(+) [RHEA:11092]
  sn-glycerol 3-phosphate + NADP(+) = dihydroxyacetone phosphate + NADPH + H(+) [RHEA:11096]

Pathway: glycerophospholipid metabolism (membrane lipid metabolism) in endosymbiont of Bathymodiolus septemdierum str. Myojin knoll.
